Cell cycle organisation > DNA replication > maturation > ribonuclease H2 complex > subunit A
Trifolium pratense, MapMan bin assignment (PLAZA 5.0)

Identifier: 13.2.4.1.1
Parent bin: Cell cycle organisation > DNA replication > maturation > ribonuclease H2 complex

Genes assigned to this bin (1):
- TPR.G2473
